Organism: Arabidopsis thaliana
Source: MapMan bin assignment (PLAZA 5.0)

Genes assigned to this bin (1):
- OTC (ornithine carbamoyltransferase)

MapMan bin: Amino acid metabolism > biosynthesis > glutamate family > glutamate-derived amino acids > arginine > ornithine carbamoyltransferase
Identifier: 4.1.1.1.2.2
Parent bin: Amino acid metabolism > biosynthesis > glutamate family > glutamate-derived amino acids > arginine
